Mycolic acid biosynthesis - Mongoliitalea daihaiensis
KEGG pathway mda00074
Organism: Mongoliitalea daihaiensis (Prokaryotes > Bacteria > Bacteroidota > Mongoliitalea)
The steps and any description are KEGG's general ones. This genome's genes are matched to them by orthology.
Class: Metabolism > Lipid metabolism

Mycolic acids are alpha-alkyl, beta-hydroxy long-chain fatty acids, which are essential components of the cell walls of mycobacteria and related bacteria such as Nocardia and Rhodococcus. The structures of mycolic acids are composed of a meromycolic chain and an alpha-branch. Functional groups and carbon chain lengths vary depending on the genus, species and strain levels of bacteria. Corynebacteria also synthesize mycolic acids, called corynomycolic acids, which are shorter and less modified than mycobacterial mycolic acids. In mycobacteria, the biosynthetic pathway starts with de novo synthesis and elongation of fatty acids by FAS I and FAS II, respectively. FAS II products undergo further elongation, desaturation and modification to produce meromycolic acids, while carboxylation of very-long-chain acyl-CoA further elongated by FAS I yields carboxyacyl-CoA (alpha-branch). Mycolic beta-ketoester formed by condensation of the activated meromycolic chain and the carboxylated acyl chain, upon reduction, leads to the mature mycolate, TMM (trehalose monomycolate). Mycolyltransferase (Ag85) then catalyzes the transfer of a mycolate from TMM to the cell wall arabinogalactan and to other TMMs to form mAGP and TDM (trehalose dimycolate), respectively.

Reactions:
- Malonyl-CoA + Acyl-carrier protein => Malonyl-[acyl-carrier protein]. Malonyl-CoA + Acyl-carrier protein <=> CoA + Malonyl-[acyl-carrier protein] (R01626, EC 2.3.1.39). Catalysed by [acyl-carrier-protein] S-malonyltransferase: fabD (IPZ59_00745).

Other genes on the map:
- IPZ59_17665: acyl carrier protein [K02078]
- IPZ59_02245: acyl-ACP desaturase [K03921; EC 1.14.19.2, 1.14.19.11, 1.14.19.26]
